Protein modification > targeting peptide maturation > endomembrane system
Solanum tuberosum, MapMan bin assignment (Mercator4 v7, UniTato)

Identifier: 18.12.1
Parent bin: Protein modification > targeting peptide maturation
Child terms with annotated genes: Protein modification > targeting peptide maturation > endomembrane system > SPC endoplasmic signal peptidase complex (5); 18 > 12 > 1 > 2 (3); 18 > 12 > 1 > 3 (1); Protein modification > targeting peptide maturation > endomembrane system > signal peptidase *(SPP) (8); Protein modification > targeting peptide maturation > endomembrane system > gamma secretase complex (7)

Protein modification > targeting peptide maturation > endomembrane system > SPC endoplasmic signal peptidase complex (5):
Soltu.DM.01G038350, Soltu.DM.03G000800, Soltu.DM.04G027900, Soltu.DM.12G024310, Soltu.DM.12G024330

18 > 12 > 1 > 2 (3):
Soltu.DM.10G021180, Soltu.DM.10G021190, Soltu.DM.09G006520

18 > 12 > 1 > 3 (1):
Soltu.DM.01G015980

Protein modification > targeting peptide maturation > endomembrane system > signal peptidase *(SPP) (8):
- Soltu.DM.01G005630
- Soltu.DM.01G033700
- Soltu.DM.03G017870
- Soltu.DM.08G027910
- Soltu.DM.09G031360
- Soltu.DM.10G006380
- Soltu.DM.11G018840
- Soltu.DM.12G002330

Protein modification > targeting peptide maturation > endomembrane system > gamma secretase complex (7):
LOC102597383, Soltu.DM.03G029240, Soltu.DM.06G005920, Soltu.DM.06G028760, Soltu.DM.10G026140, Soltu.DM.11G001650, Sotub06g010490
